UMP biosynthesis via de novo pathway in Desulfonispora thiosulfatigenes DSM 11270

Class: Pyrimidine metabolism. Proteins placed by automatic annotation (unreviewed entries).

Sub-pathway: (S)-dihydroorotate from bicarbonate
Step 1 of 3: carbamoyl-phosphate synthase (glutamine-hydrolyzing) (EC 6.3.5.5); glutaminase (EC 3.5.1.2). Genes: carA (SAMN00017405_1062, A0A1W1UR83), carA (SAMN00017405_2065, A0A1W1VHQ8)
  hydrogencarbonate + L-glutamine + 2 ATP + H2O = carbamoyl phosphate + L-glutamate + 2 ADP + phosphate + 2 H(+) [RHEA:18633]
  L-glutamine + H2O = L-glutamate + NH4(+) [RHEA:15889]
Step 1 of 3: carbamoyl-phosphate synthase (glutamine-hydrolyzing) (EC 6.3.5.5); carbamoyl-phosphate synthase (ammonia) (EC 6.3.4.16). Genes: carB (SAMN00017405_1061, A0A1W1US61), carB (SAMN00017405_2066, A0A1W1VH80)
  hydrogencarbonate + L-glutamine + 2 ATP + H2O = carbamoyl phosphate + L-glutamate + 2 ADP + phosphate + 2 H(+) [RHEA:18633]
  hydrogencarbonate + NH4(+) + 2 ATP = carbamoyl phosphate + 2 ADP + phosphate + 2 H(+) [RHEA:18029]
Step 3 of 3: dihydroorotase (EC 3.5.2.3). Genes: pyrC (SAMN00017405_2064, A0A1W1VGZ3)
  (S)-dihydroorotate + H2O = N-carbamoyl-L-aspartate + H(+) [RHEA:24296]

Sub-pathway: orotate from (S)-dihydroorotate (NAD(+) route)
Step 1 of 1: dihydroorotate dehydrogenase (NAD(+)) (EC 1.3.1.14). Genes: pyrD (SAMN00017405_2068, A0A1W1VGX8)
  (S)-dihydroorotate + NAD(+) = orotate + NADH + H(+) [RHEA:13513]
  (S)-dihydroorotate + A = orotate + AH2 [RHEA:18073]

Sub-pathway: UMP from orotate
Step 1 of 2: orotate phosphoribosyltransferase (EC 2.4.2.10). Genes: pyrE (SAMN00017405_2070, A0A1W1VGW8)
  orotidine 5'-phosphate + diphosphate = orotate + 5-phospho-alpha-D-ribose 1-diphosphate [RHEA:10380]
Step 2 of 2: orotidine-5'-phosphate decarboxylase (EC 4.1.1.23). Genes: pyrF (SAMN00017405_2069, A0A1W1VHT8)
  orotidine 5'-phosphate + H(+) = UMP + CO2 [RHEA:11596]

Not placed at a step:
Other members. Genes: pyrK (SAMN00017405_2067, A0A1W1VGX9)
